# Ribosome - Metamycoplasma hyosynoviae
KEGG pathway mhyv03010
Organism: Metamycoplasma hyosynoviae (Prokaryotes > Bacteria > Mycoplasmatota > Metamycoplasma)
Projected from a reference pathway through KEGG orthologs, so not all of it need apply to this organism.
Class: Genetic Information Processing > Translation

Genes:
* MHSN_03275: large subunit ribosomal protein L1 [K02863]
* MHSN_01615: large subunit ribosomal protein L10 [K02864]
* MHSN_03280: large subunit ribosomal protein L11 [K02867]
* MHSN_02755: large subunit ribosomal protein L13 [K02871]
* MHSN_01795: large subunit ribosomal protein L14 [K02874]
* MHSN_01830: large subunit ribosomal protein L15 [K02876]
* MHSN_01780: large subunit ribosomal protein L16 [K02878]
* MHSN_01870: large subunit ribosomal protein L17 [K02879]
* MHSN_01820: large subunit ribosomal protein L18 [K02881]
* MHSN_01145: large subunit ribosomal protein L20 [K02887]
* MHSN_02720: large subunit ribosomal protein L21 [K02888]
* MHSN_01800: large subunit ribosomal protein L24 [K02895]
* MHSN_02725: large subunit ribosomal protein L27 [K02899]
* MHSN_00020: large subunit ribosomal protein L28 [K02902]
* MHSN_01745: large subunit ribosomal protein L3 [K02906]
* MHSN_02800: large subunit ribosomal protein L31 [K02909]
* MHSN_01875: large subunit ribosomal protein L32 [K02911]
* MHSN_03155: large subunit ribosomal protein L33 [K02913]
* MHSN_03465: large subunit ribosomal protein L34 [K02914]
* MHSN_01140: large subunit ribosomal protein L35 [K02916]
* MHSN_01750: large subunit ribosomal protein L4 [K02926]
* MHSN_01805: large subunit ribosomal protein L5 [K02931]
* MHSN_01815: large subunit ribosomal protein L6 [K02933]
* rplL (MHSN_01620): large subunit ribosomal protein L7/L12 [K02935]
* MHSN_00750: large subunit ribosomal protein L9 [K02939]
* MHSN_01740: small subunit ribosomal protein S10 [K02946]
* MHSN_01860: small subunit ribosomal protein S11 [K02948]
* MHSN_02975: small subunit ribosomal protein S12 [K02950]
* MHSN_01855: small subunit ribosomal protein S13 [K02952]
* MHSN_02715: small subunit ribosomal protein S15 [K02956]
* MHSN_02940: small subunit ribosomal protein S16 [K02959]
* MHSN_01790: small subunit ribosomal protein S17 [K02961]
* MHSN_01765: small subunit ribosomal protein S19 [K02965]
* MHSN_01775: small subunit ribosomal protein S3 [K02982]
* MHSN_01580: small subunit ribosomal protein S4 [K02986]
* MHSN_01825: small subunit ribosomal protein S5 [K02988]
* MHSN_02970: small subunit ribosomal protein S7 [K02992]
* MHSN_01810: small subunit ribosomal protein S8 [K02994]
* MHSN_02750: small subunit ribosomal protein S9 [K02996]
